# TGF-beta signaling pathway - Nestor notabilis (Kea)
KEGG pathway nnt04350
Organism: Nestor notabilis (Kea) (Eukaryotes > Animals > Birds > Psittaciformes)
The steps and any description are KEGG's general ones. This genome's genes are matched to them by orthology.
Class: Environmental Information Processing > Signal transduction

The transforming growth factor-beta (TGF-beta) family members, which include TGF-betas, activins and bone morphogenetic proteins (BMPs), are structurally related secreted cytokines found in species ranging from worms and insects to mammals. A wide spectrum of cellular functions such as proliferation, apoptosis, differentiation and migration are regulated by TGF-beta family members. TGF-beta family member binds to the Type II receptor and recruits Type I, whereby Type II receptor phosphorylates and activates Type I. The Type I receptor, in turn, phosphorylates receptor-activated Smads ( R-Smads: Smad1, Smad2, Smad3, Smad5, and Smad8). Once phosphorylated, R-Smads associate with the co-mediator Smad, Smad4, and the heteromeric complex then translocates into the nucleus. In the nucleus, Smad complexes activate specific genes through cooperative interactions with other DNA-binding and coactivator (or co-repressor) proteins.

Interactions and regulation (reference wiring, genes placed by orthology):
  BMP2/BMP6/104403325 [BMP2] activates BMPR1B/104400200 [BMPR1A]/104405131 [ACVR1].
  BMPR1B/104400200 [BMPR1A]/104405131 [ACVR1] activates SMAD1/SMAD9/104402064 [SMAD5] by phosphorylation.
  BMPR1B/104400200 [BMPR1A]/104405131 [ACVR1] binds BMPR2/ACVR2A and 104404727 [NEO1].
  INHBB activates BMPR1B/104400200 [BMPR1A]/104405131 [ACVR1].
  The complex of Fe3+ + 104410466 [TF] activates TFRC.
  Fe3+ binds 104410466 [TF].
  RGMB binds BMPR1B/104400200 [BMPR1A]/104405131 [ACVR1].
  SMAD1/SMAD9/104402064 [SMAD5] activates SMAD4.
  GREM2/GREM1 inhibits BMP2 group (BMP2, BMP6, BMP7, GDF5, 104403325 [BMP2], 104409245 [BMP5]).
  BMP2 group activates BMPR2.
  104408663 [NBL1] inhibits BMP2 group.
  CHRD inhibits BMP2 group.
  BMP2/104403325 [BMP2] activates BMPR1B/104400200 [BMPR1A]/104405131 [ACVR1].
  BAMBI inhibits BMPR1B/104400200 [BMPR1A]/104405131 [ACVR1].
  The complex of SMAD4 + SMAD1/SMAD9/104402064 [SMAD5] induces expression of 104401567 [ID3].
  104408030 [ERK] inhibits SMAD1/SMAD9/104402064 [SMAD5] and SMAD3/104399512 [SMAD2].
  SMAD3/104399512 [SMAD2] activates SMAD4.
  TMEM53 inhibits SMAD1/SMAD9/104402064 [SMAD5].
  LEMD3 inhibits SMAD1/SMAD9/104402064 [SMAD5] and SMAD3/104399512 [SMAD2].
  THBS1 inhibits LTBP1.
  LTBP1 inhibits TGFB2/TGFB3.
  TGFB2/TGFB3 activates 104404513 [TGFBR2]/104409828 [TGFBR2].
  104404513 [TGFBR2]/104409828 [TGFBR2] activates RHOA and 104400446 [PPP2C]/104400981 [PPP2C].
  104400446 [PPP2C]/104400981 [PPP2C] activates RPS6KB1 by dephosphorylation.
  RHOA activates 104403821 [ROCK1].
  DCN inhibits TGFB2/TGFB3.
  BAMBI inhibits TGFBR1.
  TGFBR1 activates SMAD3/104399512 [SMAD2] by phosphorylation.
  SMURF1/104408161 [SMURF] inhibits the complex of 104404513 [TGFBR2]/104409828 [TGFBR2] + TGFBR1.
  ZFYVE16/104401827 [MADHIP] dissociates from SMAD3/104399512 [SMAD2].
  The complex of SMAD4 + SMAD3/104399512 [SMAD2] activates the complex of TFDP1 + E2F5/E2F4 + RBL1.
  The complex of SKP1 + CUL1 + RBX1 inhibits SMAD3/104399512 [SMAD2].
  SKI binds the complex of NCOR1 + SKIL + 104400254 [HDAC1_2]/104405223 [HDAC1_2] + SIN3A.
  The complex of SKI + NCOR1 + SKIL + 104400254 [HDAC1_2]/104405223 [HDAC1_2] + SIN3A inhibits SMAD4.
  FMOD inhibits TGFB2/TGFB3.
  LRRC32/NRROS/104402372 [LRRC32] activates TGFB2/TGFB3 by binding.
  TGIF1 inhibits SMAD3/104399512 [SMAD2].
  104409735 [FST] inhibits INHBA group (INHBA, INHBB, INHBC, 104410450 [INHBE]).
  INHBA group activates ACVR2A/ACVR2B.
  INHBA group inhibits TGFB2/TGFB3 and 104403613 [NODAL].
  104403613 [NODAL] activates ACVR2A/ACVR2B.
  104405664 [LEFTY] inhibits TGFB2/TGFB3 and 104403613 [NODAL].
  BAMBI inhibits 104405131 [ACVR1]/104405000 [ACVR1B].
  104405131 [ACVR1]/104405000 [ACVR1B] activates SMAD3/104399512 [SMAD2] by phosphorylation.
  ACVR1C/104405000 [ACVR1B] activates SMAD3/104399512 [SMAD2] by phosphorylation.

Genes:
  CHRD (104410009): chordin [K04657]
  104408663: LOW QUALITY PROTEIN: neuroblastoma suppressor of tumorigenicity 1-like [K19558]
  GREM2 (104405429): gremlin-2 [K23318]
  GREM1 (104409524): gremlin-1 [K23318]
  THBS1 (104400129): thrombospondin-1 [K16857]
  DCN (104410659): decorin [K04660]
  FMOD (104403196): fibromodulin [K08121]
  104405664: left-right determination factor 1-like [K04668]
  104409735: follistatin-like [K04661]
  104403325: bone morphogenetic protein 7-like [K21283]
  BMP2 (104405183): bone morphogenetic protein 2 [K21283]
  BMP6 (104402350): bone morphogenetic protein 6 [K16620]
  INHBB (104411480): inhibin beta B chain [K22687]
  104410466: ovotransferrin-like [K14736]
  104409245: bone morphogenetic protein 5 [K04663]
  BMP7 (104410928): bone morphogenetic protein 7 [K16621]
  GDF5 (104399292): growth/differentiation factor 5 [K04664]
  IFNG (104405137): interferon gamma [K04687]
  104402914: thrombospondin type-1 domain-containing protein 4-like [K23377]
  FBN1 (104410070): fibrillin-1 [K06825]
  LTBP1 (104401990): latent-transforming growth factor beta-binding protein 1 [K19559]
  TGFB2 (104408091): transforming growth factor beta-2 isoform X1 [K13376]
  TGFB3 (104411056): transforming growth factor beta-3 [K13377]
  INHBA (104410225): inhibin beta A chain [K04667]
  INHBC (104401876): inhibin beta C chain [K22688]
  104410450: inhibin beta C chain-like [K22689]
  104403613: nodal homolog [K04666]
  104400200: bone morphogenetic protein receptor type-1A-like [K04673; EC 2.7.11.30]
  BMPR1B (104409964): bone morphogenetic protein receptor type-1B [K13578; EC 2.7.11.30]
  104405131: activin receptor type-1-like [K04675; EC 2.7.11.30]
  BMPR2 (104408855): bone morphogenetic protein receptor type-2 [K04671; EC 2.7.11.30]
  ACVR2A (104408661): activin receptor type-2A [K04670; EC 2.7.11.30]
  104404727: LOW QUALITY PROTEIN: neogenin-like [K06766]
  TFRC (104399585): transferrin receptor protein 1 [K06503]
  RGMB (104400917): RGM domain family member B [K06847]
  TGFBR1 (104407792): TGF-beta receptor type-1 [K04674; EC 2.7.11.30]
  104404513: TGF-beta receptor type-2 [K04388; EC 2.7.11.30]
  104409828: TGF-beta receptor type-2-like [K04388; EC 2.7.11.30]
  104402372: leucine-rich repeat-containing protein 32-like [K26316]
  LRRC32 (104409491): leucine-rich repeat-containing protein 32 [K26316]
  NRROS (104400787): negative regulator of reactive oxygen species [K26317]
  104405000: LOW QUALITY PROTEIN: activin receptor type-1B-like [K13567; EC 2.7.11.30]
  ACVR2B (104405537): activin receptor type-2B [K13596; EC 2.7.11.30]
  ACVR1C (104407191): activin receptor type-1C [K13568; EC 2.7.11.30]
  BAMBI (104405918): LOW QUALITY PROTEIN: BMP and activin membrane-bound inhibitor homolog [K10162]
  SMAD1 (104406774): mothers against decapentaplegic homolog 1 [K04676]
  104402064: mothers against decapentaplegic homolog 5 isoform X1 [K16790]
  SMAD9 (104410543): mothers against decapentaplegic homolog 9 isoform X1 [K16791]
  104399512: mothers against decapentaplegic homolog 2 [K04500]
  SMAD3 (104410023): mothers against decapentaplegic homolog 3 [K23605]
  SMAD4 (104407820): mothers against decapentaplegic homolog 4 [K04501]
  SMURF1 (104402648): E3 ubiquitin-protein ligase SMURF1 [K04678; EC 2.3.2.26]
  104408161: E3 ubiquitin-protein ligase SMURF2 [K04678; EC 2.3.2.26]
  ZFYVE16 (104400814): zinc finger FYVE domain-containing protein 16 [K04679]
  104401827: zinc finger FYVE domain-containing protein 9-like [K04679]
  RBX1 (104399424): E3 ubiquitin-protein ligase RBX1 [K03868; EC 2.3.2.32]
  CUL1 (104402769): cullin-1 [K03347]
  SKP1 (104410084): S-phase kinase-associated protein 1 [K03094]
  104408030: LOW QUALITY PROTEIN: mitogen-activated protein kinase 1-like [K04371; EC 2.7.11.24]
  TMEM53 (104409301): transmembrane protein 53 [K28359]
  LEMD3 (104399635): inner nuclear membrane protein Man1 [K19410]
  RHOA (104401830): transforming protein RhoA [K04513]
  104403821: rho-associated protein kinase 1-like [K04514; EC 2.7.11.39]
  104400446: serine/threonine-protein phosphatase 2A catalytic subunit beta isoform [K04382; EC 3.1.3.16]
  104400981: serine/threonine-protein phosphatase 2A catalytic subunit alpha isoform-like [K04382; EC 3.1.3.16]
  RPS6KB1 (104399856): ribosomal protein S6 kinase beta-1 isoform X1 [K04688; EC 2.7.11.1]
  104401567: LOW QUALITY PROTEIN: DNA-binding protein inhibitor ID-3-A-like [K17694]
  RBL1 (104407726): retinoblastoma-like protein 1 [K04681]
  E2F5 (104400312): transcription factor E2F5 [K04682]
  E2F4 (104402510): transcription factor E2F4 [K04682]
  TFDP1 (104400570): transcription factor Dp-1 [K04683]
  CREBBP (104401705): LOW QUALITY PROTEIN: CREB-binding protein [K04498; EC 2.3.1.48]
  EP300 (104406465): LOW QUALITY PROTEIN: histone acetyltransferase p300 [K04498; EC 2.3.1.48]
  SKIL (104400226): ski-like protein isoform X1 [K18499]
  SKI (104404217): ski oncogene [K26503]
  SIN3A (104401749): paired amphipathic helix protein Sin3a [K11644]
  104400254: histone deacetylase 1 [K06067; EC 3.5.1.98]
  104405223: histone deacetylase 2 [K06067; EC 3.5.1.98]
  NCOR1 (104413354): nuclear receptor corepressor 1 isoform X1 [K04650]
  TGIF1 (104411568): homeobox protein TGIF1 [K19383]

Compounds on the reference map, across all species:
Fe3+

Related pathways:
  MAPK signaling pathway; Cell cycle; Ubiquitin mediated proteolysis; Apoptosis
